Organism: Pollutimonas thiosulfatoxidans YE3, genome GCF_004022565.1 (Betaproteobacteria); 2 of 5 orthologous groups of one pathway present.

- Apt, Adenine/guanine phosphoribosyltransferases (COG0503; EC 2.4.2.7): CKA81_RS15940 (WP_128356181.1, 183 aa)
- Hpt1, Hypoxanthine phosphoribosyltransferase (COG2236; EC  2.4.2.8;EC 2.4.2.22): CKA81_RS06720 (WP_128354608.1, 181 aa), CKA81_RS08325 (WP_128354898.1, 306 aa)
Not found in this genome: DeoD (COG0813), XapA (COG0005), HptA (COG0634)

Pathway or system: Purine salvage.
